# Nrn1
Organism: Rattus norvegicus (translated from human by orthology)
Evidence: text mining, prediction, high-throughput screens or automatic expansion of pathway diagrams; not curated as such by hand
Identifier: O08957
Protein name: Neuritin

Text-mined or predicted regulation:
A6HC66 regulates transcription of Nrn1 [HTRIdb, PAZAR, DoRothEA confidence D; PMID 19828020]
Hr induces transcription of Nrn1 [ExTRI; PMID 21424739]
Transcription factors without a cited paper, each regulates transcription of Nrn1: A0A8I5ZMQ8, Egr1, Mitf, Tfap2c, Tp53 [PAZAR, DoRothEA confidence D]; A0A8I6AEB9, Pax6 [ReMap, DoRothEA confidence D]; Ets1 [ARACNe-GTEx, PAZAR, DoRothEA confidence D]; Suz12 [ENCODE-proximal]